Osmoregulated periplasmic glucan (OPG) biosynthesis in Thalassospira lohafexi

Class: Glycan metabolism. Proteins placed by automatic annotation (unreviewed entries).

Other members. Genes: COO92_10035 (A0A2N3L5K7), COO92_09410 (A0A2N3L8S1)
